# Cagra.3356s0071 targets

Organism: Capsella grandiflora
Source: PlantRegMap
Method: promoter scan with the factor's binding motif, no further support

Genes with the motif in their promoter (229):
Cagra.0635s0018, Cagra.6019s0002, Cagra.24760s0001, Cagra.1360s0006, Cagra.1232s0006, Cagra.1822s0058, Cagra.1157s0007, Cagra.1850s0009, Cagra.6019s0004, Cagra.3924s0013, Cagra.2179s0052, Cagra.3517s0055, Cagra.0569s0021, Cagra.2622s0032, Cagra.0568s0104, Cagra.6160s0039, Cagra.3181s0011, Cagra.0686s0034, Cagra.0716s0083, Cagra.0993s0090, Cagra.2968s0002, Cagra.3756s0010, Cagra.18459s0006, Cagra.1569s0015, Cagra.10496s0001,
Cagra.2519s0046, Cagra.8516s0001, Cagra.3262s0006, Cagra.0407s0007, Cagra.2776s0012, Cagra.2236s0043, Cagra.5478s0001, Cagra.3392s0009, Cagra.3517s0042, Cagra.1968s0103, Cagra.1648s0003, Cagra.2475s0001, Cagra.1472s0009, Cagra.2179s0035, Cagra.23824s0002, Cagra.0263s0003, Cagra.1372s0035, Cagra.2793s0006, Cagra.1466s0001, Cagra.3138s0008, Cagra.3166s0027, Cagra.4247s0007, Cagra.0196s0004, Cagra.2489s0005, Cagra.4003s0017,
Cagra.7592s0001, Cagra.1917s0006, Cagra.1103s0006, Cagra.1597s0002, Cagra.2515s0024, Cagra.5928s0001, Cagra.0824s0034, Cagra.1383s0061, Cagra.1961s0025, Cagra.1103s0008, Cagra.1268s0057, Cagra.1080s0008, Cagra.0026s0053, Cagra.6420s0005, Cagra.1696s0001, Cagra.25207s0001, Cagra.14397s0001, Cagra.2471s0007, Cagra.2694s0003, Cagra.0578s0035, Cagra.0410s0009, Cagra.0239s0015, Cagra.5235s0001, Cagra.0664s0049, Cagra.0402s0052,
Cagra.13025s0001, Cagra.3392s0008, Cagra.11315s0006, Cagra.1961s0006, Cagra.2428s0008, Cagra.2675s0002, Cagra.1111s0009, Cagra.6943s0015, Cagra.1725s0063, Cagra.9388s0002, Cagra.5478s0002, Cagra.1822s0024, Cagra.2897s0013, Cagra.1508s0008, Cagra.0316s0027, Cagra.20132s0008, Cagra.7526s0013, Cagra.4961s0005, Cagra.1626s0041, Cagra.1150s0031, Cagra.2129s0008, Cagra.0612s0059, Cagra.14813s0002, Cagra.0605s0059, Cagra.1226s0042,
Cagra.4395s0060, Cagra.1195s0016, Cagra.3373s0022, Cagra.0316s0061, Cagra.0077s0019, Cagra.1707s0012, Cagra.0926s0077, Cagra.2991s0026, Cagra.1671s0285, Cagra.0605s0083, Cagra.9757s0008, Cagra.1365s0003, Cagra.0154s0017, Cagra.2236s0042, Cagra.4006s0035, Cagra.7985s0001, Cagra.2107s0001, Cagra.4395s0026, Cagra.10664s0002, Cagra.0133s0089, Cagra.1671s0284, Cagra.0917s0026, Cagra.0407s0006, Cagra.10452s0001, Cagra.2460s0039,
Cagra.17308s0004, Cagra.2552s0023, Cagra.0897s0074, Cagra.3449s0009, Cagra.7094s0012, Cagra.0932s0005, Cagra.4082s0010, Cagra.16119s0001, Cagra.1642s0055, Cagra.1822s0020, Cagra.0568s0222, Cagra.1336s0013, Cagra.1725s0007, Cagra.0568s0163, Cagra.0799s0036, Cagra.1961s0056, Cagra.0077s0023, Cagra.4491s0002, Cagra.4396s0001, Cagra.0349s0001, Cagra.0531s0008, Cagra.0542s0025, Cagra.2374s0003, Cagra.0578s0076, Cagra.0568s0168,
Cagra.0531s0014, Cagra.0805s0011, Cagra.0239s0060, Cagra.1671s0363, Cagra.5393s0002, Cagra.1410s0003, Cagra.0666s0016, Cagra.7529s0003, Cagra.0691s0003, Cagra.0568s0225, Cagra.4395s0182, Cagra.0917s0022, Cagra.5478s0004, Cagra.2238s0051, Cagra.0562s0015, Cagra.1111s0030, Cagra.3262s0022, Cagra.6594s0014, Cagra.1226s0078, Cagra.5163s0001, Cagra.0799s0052, Cagra.2324s0002, Cagra.3501s0100, Cagra.0568s0139, Cagra.1984s0001,
Cagra.3132s0006, Cagra.2197s0027, Cagra.6845s0067, Cagra.1194s0042, Cagra.5414s0044, Cagra.2111s0004, Cagra.3285s0005, Cagra.1961s0091, Cagra.24542s0001, Cagra.0612s0057, Cagra.0430s0037, Cagra.0917s0070, Cagra.4348s0008, Cagra.0690s0048, Cagra.1984s0002, Cagra.5105s0003, Cagra.4169s0006, Cagra.20130s0002, Cagra.1744s0017, Cagra.2675s0003, Cagra.0096s0004, Cagra.3285s0003, Cagra.9501s0013, Cagra.20869s0008, Cagra.1725s0116,
Cagra.9490s0016, Cagra.1725s0047, Cagra.0834s0026, Cagra.2460s0024, Cagra.3136s0001, Cagra.0612s0109, Cagra.0228s0032, Cagra.3501s0028, Cagra.1365s0004, Cagra.2117s0057, Cagra.1226s0072, Cagra.1268s0013, Cagra.25489s0005, Cagra.6942s0027, Cagra.0551s0062, Cagra.1671s0325, Cagra.0110s0011, Cagra.7658s0001, Cagra.5118s0028, Cagra.12402s0001, Cagra.0570s0048, Cagra.3132s0027, Cagra.6321s0001, Cagra.15463s0004, Cagra.2261s0013,
Cagra.0551s0040, Cagra.2175s0015, Cagra.0133s0090, Cagra.5414s0033
